D-glycero-D-manno-heptose 7-phosphate biosynthesis in Bradyrhizobium lablabi

Class: Carbohydrate biosynthesis. Proteins placed by automatic annotation (unreviewed entries).

Sub-pathway: D-glycero-alpha-D-manno-heptose 7-phosphate and D-glycero-beta-D-manno-heptose 7-phosphate from sedoheptulose 7-phosphate
Step 1 of 1: D-sedoheptulose-7-phosphate isomerase (EC 5.3.1.28). Genes: gmhA (SAMN05444159_6102, A0A1M7BBT8)
  2 D-sedoheptulose 7-phosphate = D-glycero-alpha-D-manno-heptose 7-phosphate + D-glycero-beta-D-manno-heptose 7-phosphate [RHEA:27489]
